Lipoprotein biosynthesis (signal peptide cleavage) in Paraglaciecola polaris LMG 21857

Class: Protein modification. Proteins placed by automatic annotation (unreviewed entries).

Other members. Genes: lspA (GPLA_2622, K7ADV9)
